Other Amino Acid Metabolism in Streptomyces uncialis DCA2648
Subsystem of EMBL GEMs Streptomyces uncialis DCA2648, a genome-scale metabolic model of Streptomyces uncialis DCA2648. It holds 3 reactions and 3 genes.
The model file names no subsystems; reactions are grouped by the subsystem or pathway that their identifiers have in BiGG, VMH, KEGG or MetaCyc, so a group may be only a fragment of its pathway.

reaction | equation | compartment | EC | gene rule | PMID
Choline dehydrogenase | Choline + NAD+ -> Betaine aldehyde + H+ + NADH | cytosol | 1.1.1.1 | WP_073787010.1 | -
D amino acid oxidase | D-Alanine + H2O + O2 -> Hydrogen peroxide + Ammonium + Pyruvate | cytosol | 1.4.3.3 | WP_079184875.1 | -
G glutamyltransferase | L-Alanine + Reduced glutathione -> Cys-Gly + 5 L Glutamyl L alanine | cytosol | 2.3.2.2 | WP_079184702.1 | -

Genes: WP_073787010.1, WP_079184875.1, WP_079184702.1